Gut microbiome atlas model msp_0177: Riboflavin metabolism
Organism: unclassified Lachnoclostridium (metagenomic species pangenome msp_0177)
5 reactions.
The model file names no subsystems; reactions are grouped by the subsystem or pathway that their identifiers have in BiGG, VMH, KEGG or MetaCyc, so a group may be only a fragment of its pathway.

- H2O + 5-Amino-6--5-phosphoribitylaminouracil → Phosphate + H+ + 4--1-D-Ribitylamino-5-aminouracil in the cytosol. pyrimidine phosphatase (EC 3.1.3.-), no gene assigned.
- AMP + FMN → H2O + FAD in the cytosol. FAD nucleotidohydrolase (EC 3.6.1.9, 3.6.1.18), no gene assigned.
- ATP + FMN → PPi + FAD in the cytosol. ATP:FMN adenylyltransferase (EC 2.7.7.2), no gene assigned.
- H2O + FMN → Phosphate + H+ + Riboflavin in the cytosol. Riboflavin-5-phosphate phosphohydrolase (acid optimum) (EC 3.1.3.2), no gene assigned.
- ATP + Riboflavin → ADP + FMN in the cytosol. ATP:riboflavin 5'-phosphotransferase (EC 2.7.1.26), no gene assigned.